Hypericibacter-adhaerens (paromita98/RECONSTRUCTION-OF-GENOME-SCALE-METABOLIC-MODEL): ubiquinol-8 biosynthesis (eukaryotic)
Organism: Hypericibacter adhaerens
13 reactions and 2 genes.

1. S-adenosyl-L-methionine:3-hexaprenyl-4,5-dihydroxylate O-methyltransferase (rxn03224_c0), EC 2.1.1.114
   S-Adenosyl-L-methionine + 3-Hexaprenyl-4,5-dihydroxybenzoate <=> H+ + S-Adenosyl-homocysteine + 3-Hexaprenyl-4-hydroxy-5-methoxybenzoate  (cytosol)
   KEGG R04711; MetaNetX MNXR94862

2. S-adenosyl-L-methionine:2-nonaprenyl-3-methyl-5-hydroxy-6-methoxy-1,4-benzoquinone 3-O-methyltransferase (rxn05003_c0), EC 2.1.1.64
   S-Adenosyl-L-methionine + 3-Demethylubiquinone-9 <=> S-Adenosyl-homocysteine + Ubiquinone-9  (cytosol)
   Genes: NZ_CP042582_1_4710571_4711293
   KEGG R07235; MetaNetX MNXR110921

3. 5-demethylubiquinone-8 methyltransferase (rxn08353_c0), EC 2.1.1.64
   S-Adenosyl-L-methionine + 2-Octaprenyl-3-methyl-5-hydroxy-6-methoxy-1,4-benzoquinol <=> H+ + S-Adenosyl-homocysteine + Ubiquinol-8  (cytosol)
   Genes: NZ_CP042582_1_4710571_4711293
   MetaNetX MNXR97527

4. 3-demethylubiquinone-9 3-o-methyltransferase (rxn11946_c0), EC 2.1.1.64
   S-Adenosyl-L-methionine + 2-Octaprenyl-3-methyl-5-hydroxy-6-methoxy-1,4-benzoquinone <=> H+ + S-Adenosyl-homocysteine + Ubiquinone-8  (cytosol)
   Genes: NZ_CP042582_1_4710571_4711293
   KEGG R05614; MetaNetX MNXR109714

5. S-adenosyl-L-methionine:2-hexaprenyl-3-methyl-5-hydroxy-6-methoxy-1,4-benzoquinone 3-O-methyltransferase (rxn13186_c0), EC 2.1.1.114
   S-Adenosyl-L-methionine + 2-Hexaprenyl-3-methyl-5-hydroxy-6-methoxy-1,4-benzoquinone <=> S-Adenosyl-homocysteine + Ubiquinone-6  (cytosol)
   KEGG R02175; MetaNetX MNXR107349

6. S-adenosyl-L-methionine:3-Polyprenyl-4,5-dihydroxylate5-O-methyltransferase (rxn14042_c0), EC 2.1.1.114
   S-Adenosyl-L-methionine + 3-Polyprenyl-4,5-dihydroxybenzoate <=> H+ + S-Adenosyl-homocysteine + 3-Polyprenyl-4-hydroxy-5-methoxybenzoate  (cytosol)

7. R08781 (rxn15785_c0), EC 2.1.1.64
   S-Adenosyl-L-methionine + 2-Polyprenyl-3-methyl-5-hydroxy-6-methoxy-1,4-benzoquinone <=> H+ + S-Adenosyl-homocysteine + Q  (cytosol)
   Genes: NZ_CP042582_1_4710571_4711293

8. rxn03391 (rxn03391_c0), EC 2.1.1.201
   S-Adenosyl-L-methionine + 2-Hexaprenyl-6-methoxy-1,4-benzoquinone => H+ + S-Adenosyl-homocysteine + 2-Hexaprenyl-3-methyl-6-methoxy-1,4-benzoquinone  (cytosol)
   Genes: NZ_CP042582_1_5861525_5860770
   KEGG R04983; MetaNetX MNXR109269

9. rxn03397_c0, EC 2.1.1.201
   S-Adenosyl-L-methionine + 2-Octaprenyl-6-methoxy-1,4-benzoquinone => H+ + S-Adenosyl-homocysteine + 2-Octaprenyl-3-methyl-6-methoxy-1,4-benzoquinone  (cytosol)
   Genes: NZ_CP042582_1_5861525_5860770
   KEGG R04990; MetaNetX MNXR105158

10. rxn03894 (rxn03894_c0), EC 2.5.1.39
   4-Hydroxybenzoate + all-trans-Hexaprenyl diphosphate => PPi + H+ + 3-Hexaprenyl-4-hydroxybenzoate  (cytosol)
   KEGG R05616; MetaNetX MNXR100569

11. solanesyl-diphosphate:4-hydroxybenzoate nonaprenyltransferase (rxn05034_c0), EC 2.5.1.39
   4-Hydroxybenzoate + Solanesyl diphosphate => PPi + H+ + Nonaprenyl-4-hydroxybenzoate  (cytosol)
   KEGG R07273; MetaNetX MNXR110956

12. 2-Octaprenyl-6-methoxy-benzoquinol methylase (rxn09039_c0), EC 2.1.1.201
   S-Adenosyl-L-methionine + 2-Octaprenyl-6-methoxy-1,4-benzoquinol => H+ + S-Adenosyl-homocysteine + 2-Octaprenyl3-methyl-6-methoxy- 1,4-benzoquinol  (cytosol)
   Genes: NZ_CP042582_1_5861525_5860770

13. R08774 (rxn15783_c0), EC 2.1.1.201
   S-Adenosyl-L-methionine + 2-Polyprenyl-6-methoxy-1,4-benzoquinone => H+ + S-Adenosyl-homocysteine + 2-Polyprenyl-3-methyl-6-methoxy-1,4-benzoquinone  (cytosol)
   Genes: NZ_CP042582_1_5861525_5860770

Genes: NZ_CP042582_1_5861525_5860770, NZ_CP042582_1_4710571_4711293